Glutathione biosynthesis in Halorhodospira halophila SL1

Class: Sulfur metabolism. Proteins placed by automatic annotation (unreviewed entries).

Sub-pathway: glutathione from L-cysteine and L-glutamate
Step 2 of 2: glutathione synthase (EC 6.3.2.3). Genes: gshB (Hhal_0935, A1WVJ9)
  gamma-L-glutamyl-L-cysteine + glycine + ATP = glutathione + ADP + phosphate + H(+) [RHEA:13557]
